Organism: Maribellus comscasis. Proteins placed by automatic annotation (unreviewed entries).

Sub-pathway: menaquinol from 1,4-dihydroxy-2-naphthoate
Step 1 of 2: 1,4-dihydroxy-2-naphthoate polyprenyltransferase (EC 2.5.1.74). Genes: menA (GM418_13765, A0A6I6K410)
  an all-trans-polyprenyl diphosphate + 1,4-dihydroxy-2-naphthoate + H(+) = a 2-demethylmenaquinol + CO2 + diphosphate [RHEA:26478]
Step 2 of 2: demethylmenaquinone methyltransferase (EC 2.1.1.163). Genes: ubiE (GM418_05345, A0A6I6JUI6)
  a 2-demethylmenaquinol + S-adenosyl-L-methionine = a menaquinol + S-adenosyl-L-homocysteine + H(+) [RHEA:42640]

Not placed at a step:
Member: 2-succinyl-5-enolpyruvyl-6-hydroxy-3-cyclohexene-1-carboxylic-acid synthase (EC 2.2.1.9). Genes: menD (GM418_13755, A0A6I6JX05)
  isochorismate + 2-oxoglutarate + H(+) = 5-enolpyruvoyl-6-hydroxy-2-succinyl-cyclohex-3-ene-1-carboxylate + CO2 [RHEA:25593]
Member: futalosine hydrolase (EC 3.2.2.26). Genes: mqnB (GM418_04875, A0A6I6JZ84)
  futalosine + H2O = dehypoxanthine futalosine + hypoxanthine [RHEA:25904]
Member: 1,4-dihydroxy-2-naphthoyl-CoA synthase (EC 4.1.3.36). Genes: menB (GM418_13760, A0A6I6JZZ4)
  2-succinylbenzoyl-CoA + H(+) = 1,4-dihydroxy-2-naphthoyl-CoA + H2O [RHEA:26562]

Pathway: menaquinone biosynthesis (quinol/quinone metabolism) in Maribellus comscasis.
